# Degradation of flavonoids - Sandaracinobacteroides saxicola
KEGG pathway sand00946
Organism: Sandaracinobacteroides saxicola (Prokaryotes > Bacteria > Alphaproteobacteria > Sandaracinobacteroides)
Genes are placed on KEGG's reference pathway by orthology. The organism may not use every step.
Class: Metabolism > Biosynthesis of other secondary metabolites

Reactions
Daidzin => Daidzein. Daidzin + H2O <=> Daidzein + beta-D-Glucose (R13051, EC 3.2.1.21). Catalysed by beta-glucosidase: H3309_16100; beta-glucosidase: H3309_08315.
Genistin => Genistein. Genistin + H2O <=> Genistein + beta-D-Glucose (R13052, EC 3.2.1.21). Catalysed by beta-glucosidase: H3309_16100; beta-glucosidase: H3309_08315.
Isoquercitrin => Quercetin. Isoquercitrin + H2O <=> Quercetin + beta-D-Glucose (R13065, EC 3.2.1.21). Catalysed by beta-glucosidase: H3309_16100; beta-glucosidase: H3309_08315.
Naringenin 7-O-beta-D-glucoside => Naringenin. Naringenin 7-O-beta-D-glucoside + H2O <=> Naringenin + beta-D-Glucose (R13081, EC 3.2.1.21). Catalysed by beta-glucosidase: H3309_16100; beta-glucosidase: H3309_08315.
